Organism: Aquamicrobium lusatiense. Proteins placed by automatic annotation (unreviewed entries).

Member: 3-hydroxyacyl-CoA dehydrogenase (EC 1.1.1.35). Genes: HNR59_000938 (A0A7W9S2B0), HNR59_000747 (A0A7W9VUV4)
  a (3S)-3-hydroxyacyl-CoA + NAD(+) = a 3-oxoacyl-CoA + NADH + H(+) [RHEA:22432]

Pathway: fatty acid beta-oxidation (lipid metabolism) in Aquamicrobium lusatiense.
